A pathway in Mus musculus.

How the pathway is wired:
- Trf binds Tfrc
- Trf binds Tfr2
- Tfrc -- Steap3 + clathrin-coated early endosome
- clathrin-coated early endosome leads to late endosome
- late endosome is converted to lysosome
- Tfrc [late endosome] is converted to Tfrc (PMID 8681959)
- Tfrc leads to Trf
- H+ leads to FeII (also taking part, side not shown in the drawing: FeII [late endosome]; with Slc11a2)
- FeII is converted to FeII
- FeII is converted to mitochondrion
- FeII is converted to FeIII
- FeIII is converted to FeIII
- FeIII [late endosome] is converted to FeII [late endosome]
- Tfrc RNA modifies Tfrc (stimulated by Aco1; promoted by Ireb2)
- Fth1 RNA is converted to Ferritin (stimulated by Aco1; promoted by Ireb2)
- Trf is converted to foetal liver
- foetal liver is converted to cell (with Hamp)
- cell leads to maternal liver (dashed line)
- maternal liver inhibits Trf

Also drawn, without a connecting line: FeIII; Hamp; Trf; FeIII [clathrin-coated early endosome]; Steap3 [clathrin-coated early endosome]; Trf [late endosome]; Trf [clathrin-coated early endosome]; Tfrc [clathrin-coated early endosome]; Steap3 [late endosome]; Mcoln1 [late endosome]; Slc11a2 [lysosome]; Mcoln1 [lysosome]; Slc40a1; Hephl1

Members (12): Slc40a1, Hamp, Trf, Ireb2, Hephl1, Aco1, Tfrc, Steap3, Slc11a2, Mcoln1, Tfr2, Fth1

Compounds: FeII (CAS 15438-31-0), FeIII (CAS 20074-52-6)

This is the pathway: Iron metabolism in placenta
Organism: Mus musculus. WikiPathways WP2007.
This pathway was inferred from Homo sapiens pathway WP2007.gpml (WP2007_r137622) with a 100.0% conversion rate.
Classified as: iron transport pathway; iron homeostasis pathway

During pregnancy, iron is transported from mother to fetus across the placenta. Iron is essential for many biological processes, including the transfer of oxygen in blood, but it can also be toxic. Elaborate and elegant mechanisms have evolved to make sure that the potential for oxidative damage is minimized. This description of Iron pathway through the placenta, and its regulation is purposed to understand the effect of Iron deficiency or Iron overload of the mother on the fetus.


Proteins on this pathway have targeted assays available via the CPTAC Assay Portal.

Diagram labels: signal ?; pH 6-7; pH 5-6; Apical; basolateral; transporter ?; unknown interactions; stimulate
Notes on components:
- Tfrc: Transferrin receptor
- Tfr2: Transferrin receptor
Literature for components:
- Slc40a1: PMID 12547239
- Hamp: PMID 21543532
- Hephl1: PMID 16274220, 20685892
- Hamp: PMID 21346250, 19528880
- Aco1: PMID 9950149, 21566147
- Steap3: PMID 16227996
- Tfrc: PMID 2227617
- Tfrc: PMID 21699959
- Mcoln1: PMID 18794901
- Slc11a2: PMID 9242408, 12547239
- Tfr2: PMID 19682329
- Trf: PMID 3218790, 12949720
References:
- Bou-Abdallah F et al. (2005) Unique iron binding and oxidation properties of human mitochondrial ferritin: a comparative analysis with Human H-chain ferritin. J Mol Biol. PMID 15755449
- Bou-Abdallah F et al. (2004) The putative "nucleation site" in human H-chain ferritin is not required for mineralization of the iron core. Biochemistry. PMID 15065877
- Zoller H et al. (2003) Duodenal cytochrome b and hephaestin expression in patients with iron deficiency and hemochromatosis. Gastroenterology. PMID 12949720
- Hudson DM et al. (2008) Neither human hephaestin nor ceruloplasmin forms a stable complex with transferrin. J Cell Biochem. PMID 18022819
- Chen H et al. (2010) Identification of zyklopen, a new member of the vertebrate multicopper ferroxidase family, and characterization in rodents and human cells. J Nutr. PMID 20685892
- Habtemichael EN et al. (2011) Kinetic evidence that Glut4 follows different endocytic pathways than the receptors for transferrin and alpha2-macroglobulin. J Biol Chem. PMID 21252237
- Baraibar MA et al. (2010) Unraveling of the E-helices and disruption of 4-fold pores are associated with iron mishandling in a mutant ferritin causing neurodegeneration. J Biol Chem. PMID 19923220
- Griffiths TA et al. (2005) Recombinant expression and functional characterization of human hephaestin: a multicopper oxidase with ferroxidase activity. Biochemistry. PMID 16274220
- Dezier JF et al. (1988) [The coefficient of saturation of iron in transferrin]. Ann Biol Clin (Paris). PMID 3218790
- Hower V et al. (2009) A general map of iron metabolism and tissue-specific subnetworks. Mol Biosyst. PMID 19381358
- Puri C (2009) Loss of myosin VI no insert isoform (NoI) induces a defect in clathrin-mediated endocytosis and leads to caveolar endocytosis of transferrin receptor. J Biol Chem. PMID 19840950
- Dong XP et al. (2008) The type IV mucolipidosis-associated protein TRPML1 is an endolysosomal iron release channel. Nature. PMID 18794901
- Ohgami RS et al. (2005) Identification of a ferrireductase required for efficient transferrin-dependent iron uptake in erythroid cells. Nat Genet. PMID 16227996
- Steere AN et al. (2011) Kinetics of iron release from transferrin bound to the transferrin receptor at endosomal pH. Biochim Biophys Acta. PMID 21699959
- Zoller H et al. (2002) Mechanisms of iron mediated regulation of the duodenal iron transporters divalent metal transporter 1 and ferroportin 1. Blood Cells Mol Dis. PMID 12547239
- Macara IG et al. (1972) The formation of ferritin from apoferritin. Kinetics and mechanism of iron uptake. Biochem J. PMID 5075227
- Callus BA et al. (1996) Effects of overexpression of the transferrin receptor on the rates of transferrin recycling and uptake of non-transferrin-bound iron. Eur J Biochem. PMID 8681959
- Anderson GJ et al. (2009) Iron absorption and metabolism. Curr Opin Gastroenterol. PMID 19528880
- Ganz T (2011) Hepcidin and iron regulation, 10 years later. Blood. PMID 21346250
- Mandò C et al. (2011) Transferrin receptor gene and protein expression and localization in human IUGR and normal term placentas. Placenta. PMID 21036394
- Stys A et al. (2011) Iron regulatory protein 1 outcompetes iron regulatory protein 2 in regulating cellular iron homeostasis in response to nitric oxide. J Biol Chem. PMID 21566147
- Georgieff MK et al. (1999) Increased placental iron regulatory protein-1 expression in diabetic pregnancies complicated by fetal iron deficiency. Placenta. PMID 9950149
- Chen J et al. (2009) Transferrin-directed internalization and cycling of transferrin receptor 2. Traffic. PMID 19682329
- Gambling L et al. (2011) Fetal regulation of iron transport during pregnancy. Am J Clin Nutr. PMID 21543532
- Bergamaschi G et al. (1990) Transferrin receptor expression in the human placenta. Haematologica. PMID 2227617
- Gunshin H et al. (1997) Cloning and characterization of a mammalian proton-coupled metal-ion transporter. Nature. PMID 9242408